KBase model GCF_000830985.1: Fatty acid biosynthesis
Organism: Marinobacter similis
21 reactions and 16 genes.
The model file names no subsystems; reactions are grouped by the subsystem or pathway that their identifiers have in BiGG, VMH, KEGG or MetaCyc, so a group may be only a fragment of its pathway.

1. biotin-carboxyl-carrier-protein:carbon-dioxide ligase (ADP-forming), EC 6.3.4.14
   ATP + H2CO3 + Holo-[carboxylase] ⇌ ADP + Phosphate + H+ + Carboxybiotin-carboxyl-carrier protein  (cytosol)
   Genes: AU14_RS17970

2. [Acyl-carrier-protein] acetyltransferase
   CoA + H+ + hexadecanoyl-acp ⇌ Palmitoyl-CoA + ACP  (cytosol)
   Genes: AU14_RS14145

3. Malonyl-CoA:[acyl-carrier-protein] S-malonyltransferase, EC 2.3.1.39, 2.3.1.85, 2.3.1.86
   H+ + Malonyl-CoA + ACP ⇌ CoA + Malonyl-acyl-carrierprotein-  (cytosol)
   Genes: AU14_RS14145

4. butyryl-[acyl-carrier protein]:malonyl-[acyl-carrier-protein] C-acyltransferase (decarboxylating), EC 2.3.1.179, 2.3.1.180, 2.3.1.41
   Butyryl-ACP + Malonyl-acyl-carrierprotein- → CO2 + 3-Oxohexanoyl-[acp] + ACP  (cytosol)
   Genes: AU14_RS01195 or AU14_RS08785

5. (3R)-3-Hydroxyhexanoyl-[acyl-carrier-protein]:NADP+ oxidoreductase, EC 1.1.1.100, 2.3.1.85, 2.3.1.86
   NADP + D-3-Hydroxyhexanoyl-[acp] ⇌ NADPH + 3-Oxohexanoyl-[acp]  (cytosol)
   Genes: AU14_RS15630 and AU14_RS17370 and AU14_RS12450 and AU14_RS05175 and AU14_RS15615 and AU14_RS14825 and AU14_RS12545

6. acetyl-CoA:[acyl-carrier-protein] S-acetyltransferase, EC 2.3.1.179, 2.3.1.180, 2.3.1.38
   Acetyl-CoA + ACP ⇌ CoA + Acetyl-ACP  (cytosol)
   Genes: AU14_RS01195

7. Acyl-[acyl-carrier-protein]:malonyl-[acyl-carrier-protein] C-acyltransferase (decarboxylating), EC 2.3.1.179, 2.3.1.180, 2.3.1.41
   Malonyl-acyl-carrierprotein- + Acetyl-ACP → CO2 + Acetoacetyl-ACP + ACP  (cytosol)
   Genes: AU14_RS01195 or AU14_RS08785

8. (3R)-3-Hydroxybutanoyl-[acyl-carrier protein]:NADP+ oxidoreductase, EC 1.1.1.100, 2.3.1.85, 2.3.1.86
   NADP + (R)-3-Hydroxybutanoyl-[acyl-carrier protein] ⇌ NADPH + Acetoacetyl-ACP  (cytosol)
   Genes: AU14_RS15630 and AU14_RS17370 and AU14_RS12450 and AU14_RS05175 and AU14_RS15615 and AU14_RS14825 and AU14_RS12545

9. fatty-acyl-ACP synthase (n-C14:0ACP), mitochondrial
   H2O + 2 NADP + CO2 + Myristoyl-ACP + ACP → 2 NADPH + 2 H+ + Dodecanoyl-ACP + Malonyl-acyl-carrierprotein-  (cytosol)

10. dodecanoyl-[acyl-carrier-protein]:malonyl-[acyl-carrier-protein] C-acyltransferase (decarboxylating), EC 2.3.1.179, 2.3.1.180, 2.3.1.41
   Dodecanoyl-ACP + Malonyl-acyl-carrierprotein- → CO2 + 3-oxotetradecanoyl-acp + ACP  (cytosol)
   Genes: AU14_RS01195 or AU14_RS08785

11. (3R)-3-Hydroxytetradecanoyl-[acyl-carrier-protein]:NADP+ oxidoreductase, EC 1.1.1.100, 2.3.1.85, 2.3.1.86
   NADP + HMA ⇌ NADPH + 3-oxotetradecanoyl-acp  (cytosol)
   Genes: AU14_RS15630 and AU14_RS17370 and AU14_RS12450 and AU14_RS05175 and AU14_RS15615 and AU14_RS14825 and AU14_RS12545

12. hexanoyl-[acyl-carrier protein]:malonyl-[acyl-carrier-protein] C-acyltransferase (decarboxylating), EC 2.3.1.179, 2.3.1.180, 2.3.1.41
   H+ + Hexanoyl-ACP + Malonyl-acyl-carrierprotein- → CO2 + 3-oxooctanoyl-acp + ACP  (cytosol)
   Genes: AU14_RS01195 or AU14_RS08785

13. (3R)-3-Hydroxyoctanoyl-[acyl-carrier-protein]:NADP+ oxidoreductase, EC 1.1.1.100, 2.3.1.85, 2.3.1.86
   NADP + (R)-3-Hydroxyoctanoyl-[acyl-carrier protein] ⇌ NADPH + H+ + 3-oxooctanoyl-acp  (cytosol)
   Genes: AU14_RS15630 and AU14_RS17370 and AU14_RS12450 and AU14_RS05175 and AU14_RS15615 and AU14_RS14825 and AU14_RS12545

14. Decanoyl-[acyl-carrier protein]:malonyl-[acyl-carrier-protein] C-acyltransferase (decarboxylating), EC 2.3.1.179, 2.3.1.180, 2.3.1.41
   Decanoyl-ACP + Malonyl-acyl-carrierprotein- → CO2 + 3-oxododecanoyl-acp + ACP  (cytosol)
   Genes: AU14_RS01195 or AU14_RS08785

15. (3R)-3-Hydroxydodecanoyl-[acyl-carrier-protein]:NADP+ oxidoreductase, EC 1.1.1.100, 2.3.1.85, 2.3.1.86
   NADP + D-3-Hydroxydodecanoyl-[acp] ⇌ NADPH + 3-oxododecanoyl-acp  (cytosol)
   Genes: AU14_RS15630 and AU14_RS17370 and AU14_RS12450 and AU14_RS05175 and AU14_RS15615 and AU14_RS14825 and AU14_RS12545

16. Tetradecanoyl-[acyl-carrier protein]:malonyl-[acyl-carrier-protein] C-acyltransferase (decarboxylating), EC 2.3.1.179, 2.3.1.180, 2.3.1.41
   Myristoyl-ACP + Malonyl-acyl-carrierprotein- → CO2 + 3-oxohexadecanoyl-acp + ACP  (cytosol)
   Genes: AU14_RS01195 or AU14_RS08785

17. (3R)-3-Hydroxypalmitoyl-[acyl-carrier-protein]:NADP+ oxidoreductase, EC 1.1.1.100, 2.3.1.85, 2.3.1.86
   NADP + R-3-hydroxypalmitoyl-acyl-carrierprotein- ⇌ NADPH + 3-oxohexadecanoyl-acp  (cytosol)
   Genes: AU14_RS15630 and AU14_RS17370 and AU14_RS12450 and AU14_RS05175 and AU14_RS15615 and AU14_RS14825 and AU14_RS12545

18. Octanoyl-[acyl-carrier protein]:malonyl-[acyl-carrier-protein] C-acyltransferase (decarboxylating), EC 2.3.1.179, 2.3.1.180, 2.3.1.41
   Octanoyl-ACP + Malonyl-acyl-carrierprotein- → CO2 + 3-oxodecanoyl-acp + ACP  (cytosol)
   Genes: AU14_RS01195 or AU14_RS08785

19. (3R)-3-Hydroxydecanoyl-[acyl-carrier-protein]:NADP+ oxidoreductase, EC 1.1.1.100, 2.3.1.85, 2.3.1.86
   NADP + (R)-3-Hydroxydecanoyl-[acyl-carrier protein] ⇌ NADPH + H+ + 3-oxodecanoyl-acp  (cytosol)
   Genes: AU14_RS15630 and AU14_RS17370 and AU14_RS12450 and AU14_RS05175 and AU14_RS15615 and AU14_RS14825 and AU14_RS12545

20. fatty-acid--CoA ligase (hexadecenoate), peroxisomal
   ATP + CoA + hexadecenoate → PPi + AMP + Hexadecenoyl-CoA  (cytosol)
   Genes: AU14_RS06240 and AU14_RS15610 and AU14_RS10175 and AU14_RS15645 and AU14_RS15775

21. Palmitate:CoA ligase (AMP-forming), EC 6.2.1.3
   ATP + CoA + Palmitate → PPi + AMP + H+ + Palmitoyl-CoA  (cytosol)
   Genes: AU14_RS06240 and AU14_RS15610 and AU14_RS10175 and AU14_RS15645 and AU14_RS15775

Genes: AU14_RS01195, AU14_RS08785, AU14_RS17970, AU14_RS14145, AU14_RS15630, AU14_RS17370, AU14_RS12450, AU14_RS05175, AU14_RS15615, AU14_RS14825, AU14_RS12545, AU14_RS06240, AU14_RS15610, AU14_RS10175, AU14_RS15645, AU14_RS15775